A KEGG organism pathway
Organism: Thermococcus onnurineus (Prokaryotes > Archaea > Methanobacteriota > Thermococcus)
Derived from the reference map by orthology, which does not show that the pathway is active here.

[Genes]
* TON_0089: preprotein translocase, Secy subunit [K03076]
* TON_1744: protein-export membrane protein SecD [K03072]
* TON_1743: protein-export membrane protein SecF [K03074]
* TON_0123: signal recognition particle, SRP54 subunit [K03106; EC 3.6.5.4]
* TON_1978: 7S ribosomal RNA [K01983]
* TON_0592: signal recognition particle GTPase [K03110]
* TON_0177: preprotein translocase, SecE subunit [K07342]
* TON_1341: signal recognition particle, SRP19 subunit [K03105]
* TON_0907: Hypothetical arsA [K01551; EC 7.3.2.7, 7.3.-.-]
* TON_1555: Hypothetical signal sequence peptidase [K13280; EC 3.4.21.89]
* TON_1533: signal peptidase I [K13280; EC 3.4.21.89]

Name of this pathway: Protein export - Thermococcus onnurineus
KEGG pathway ton03060
Class: Genetic Information Processing > Folding, sorting and degradation
